Heme O biosynthesis in Deinococcus gobiensis I-0

Class: Porphyrin-containing compound metabolism. Proteins placed by automatic annotation (unreviewed entries).

Sub-pathway: heme O from protoheme
Step 1 of 1: heme o synthase (EC 2.5.1.141). Genes: ctaB (DGo_CA0335, H8GUS9)
  heme b + (2E,6E)-farnesyl diphosphate + H2O = Fe(II)-heme o + diphosphate [RHEA:28070]
